One subsystem of Sinorhizobium fredii CCBAU45436 (CarolinSchulte/bacteroid-metabolism), a genome-scale metabolic model of Ensifer fredii: 12 reactions and 11 genes.

reaction | equation | compartment | EC | gene rule | PMID
3-methyl-2-oxobutanoate hydroxymethyltransferase | H2O + 3-Methyl-2-oxobutanoate + 5,10-Methylenetetrahydrofolate -> 5,6,7,8-Tetrahydrofolate + 2-Dehydropantoate | cytosol | 2.1.2.11 | COBRAProtein419 or COBRAProtein140 | -
2-dehydropantoate 2-reductase | H+ + NADPH + 2-Dehydropantoate -> NADP+ + (R)-Pantoate | cytosol | 1.1.1.169 | COBRAProtein131 | -
pantothenate synthase | ATP + (R)-Pantoate + beta-Alanine -> pyrophosphate + AMP + (R)-Pantothenate | cytosol | 6.3.2.1 | COBRAProtein141 | -
pantothenate kinase | ATP + (R)-Pantothenate -> ADP + D-4-Phosphopantothenate | cytosol | 2.7.1.33 | COBRAProtein330 | -
phosphopantothenate-cysteine ligase | ATP + L-Cysteine + D-4-Phosphopantothenate -> pyrophosphate + AMP + N-((R)-4-Phosphopantothenoyl)-L-cysteine | cytosol | 6.3.2.5 | COBRAProtein371 | -
phosphopantothenoylcysteine decarboxylase | H+ + N-((R)-4-Phosphopantothenoyl)-L-cysteine -> CO2 + Pantetheine 4-phosphate | cytosol | 4.1.1.36 | COBRAProtein371 | -
pantetheine-phosphate adenylyltransferase | ATP + Pantetheine 4-phosphate <-> pyrophosphate + Dephospho-CoA | cytosol | 2.7.7.3 | COBRAProtein431 or COBRAProtein188 | -
dephospho-CoA kinase | ATP + Dephospho-CoA -> CoA + ADP | cytosol | 2.7.1.24 | COBRAProtein322 | -
pantothenoylcysteine decarboxylase | H+ + N-Pantothenoylcysteine -> CO2 + Pantetheine | cytosol | 2.7.1.33 | COBRAProtein330 | -
pantetheine kinase | ATP + Pantetheine -> ADP + Pantetheine 4-phosphate | cytosol | 2.7.1.34 | COBRAProtein330 | -
acyl-carrier protein synthase | CoA + apoprotein -> acyl carrier protein + Adenosine 3,5-bisphosphate | cytosol | 2.7.8.7 | COBRAProtein466 | -
[acyl-carrier-protein] phosphodiesterase | H2O + acyl carrier protein -> apoprotein + Pantetheine 4-phosphate | cytosol | 3.1.4.14 | COBRAProtein415 | -

Genes: COBRAProtein131, COBRAProtein322, COBRAProtein466, COBRAProtein431, COBRAProtein188, COBRAProtein141, COBRAProtein419, COBRAProtein140, COBRAProtein330, COBRAProtein371, COBRAProtein415

Subsystem: Pantothenate and CoA Biosynthesis